A KEGG organism pathway
Organism: Nomascus leucogenys (northern white-cheeked gibbon) (Eukaryotes > Animals > Mammals > Primates)
Genes are placed on KEGG's reference pathway by orthology. The organism may not use every step.

Interactions and regulation (reference wiring, genes placed by orthology):
3',5'-Cyclic AMP activates RAPGEF2 and PRKACA/PRKACB/PRKACG.
RAPGEF2 activates HRAS group (HRAS, KRAS, NRAS, RRAS, RRAS2, MRAS).
HRAS group activates BRAF, RAF1 and ARAF.
HRAS group is linked to MAP3K1 (relation type not given).
ARAF activates MAP2K1 and MAP2K2 by phosphorylation.
MAP2K2 phosphorylates MAPK3/MAPK1.
MAPK3/MAPK1 binds LAMTOR3.
MAPK3/MAPK1 phosphorylates MAPT, STMN1, PLA2G4C group (PLA2G4C, PLA2G4A, PLA2G4E, PLA2G4D, PLA2G4F, 100591987 [PLA2G4]), MKNK1/MKNK2, RPS6KA3 group (RPS6KA3, RPS6KA6, RPS6KA1, RPS6KA2), ELK1, ELK4 and the complex of MYC + MAX.
LAMTOR3 binds MAP2K1 and MAP2K2.
MAP2K1 phosphorylates MAPK3/MAPK1.
RPS6KA3 group phosphorylates ATF4.
MKNK1/MKNK2 phosphorylates ATF4.
RAF1 phosphorylates MAP2K1 and MAP2K2.
BRAF phosphorylates MAP2K1 and MAP2K2.
MAP3K1 phosphorylates CHUK/IKBKB/IKBKG, MAP2K4, MAP2K1 and MAP2K2.
CHUK/IKBKB/IKBKG acts indirectly on NFKB1/NFKB2/RELA.
MAP2K4 binds MAPK8IP3, CRKL/CRK, FLNA and ARRB1/ARRB2.
MAP2K4 phosphorylates MAPK9/MAPK10/MAPK8.
MAPK8IP3 binds MAP3K1.
MAPK9/MAPK10/MAPK8 binds MAPK8IP3 and CRKL/CRK.
MAPK9/MAPK10/MAPK8 phosphorylates JUN/FOS, ELK1 and TP53.
MAPK9/MAPK10/MAPK8 inhibits NFATC1 and NFATC3 by phosphorylation.
PRKACA/PRKACB/PRKACG phosphorylates RAP1A/RAP1B.
RAP1A/RAP1B activates BRAF.
Diacylglycerol activates PRKCA/PRKCB/PRKCG and PRKACA/PRKACB/PRKACG.
PRKCA/PRKCB/PRKCG phosphorylates HRAS group and RAF1.
CACNA1A group (CACNA1A, CACNA1B, CACNA1C, CACNA1D, CACNA1E, CACNA1F, CACNA1G, CACNA1H, CACNA1I, CACNA1S, CACNA2D1, CACNA2D2, CACNA2D3, CACNA2D4, CACNB1, CACNB2, CACNB3, CACNB4, CACNG1, CACNG2, CACNG3, CACNG4, CACNG5, CACNG6, CACNG7, CACNG8) is linked to RASGRF1/RASGRF2 and RASGRP1 group (RASGRP1, RASGRP2, RASGRP3, RASGRP4) via Calcium cation.
RASGRP1 group activates HRAS group.
RASGRF1/RASGRF2 activates HRAS group.
EGF group (EGF, TGFA, EREG, AREG, FGF1, FGF2, FGF7, FGF5, FGF16, FGF4, FGF3, FGF18, FGF10, FGF17, FGF22, FGF8, FGF9, FGF20, FGF19, FGF21, FGF23, NGF, BDNF, NTF3, NTF4, INS, IGF1, IGF2, PDGFA, PDGFB, PDGFC, PDGFD, CSF1, KITLG, VEGFA, VEGFB, PGF, VEGFC, VEGFD, HGF, ANGPT1, ANGPT2, ANGPT4, EFNA4, EFNA3, EFNA1, EFNA2, EFNA5, GDNF, NRTN, ARTN, PSPN, 100605698 [FGF]) activates EGFR group (EGFR, ERBB2, ERBB3, ERBB4, FGFR1, FGFR2, FGFR3, FGFR4, NGFR, NTRK1, NTRK2, INSR, IGF1R, PDGFRA, PDGFRB, CSF1R, KIT, FLT3, FLT1, FLT4, KDR, MET, TEK, EPHA2, RET).
GNA12/GNG12/GNG14 activates RASA2.
RASA2 inhibits HRAS group.
SOS1/SOS2 binds GRB2.
SOS1/SOS2 activates HRAS group.
GRB2 binds EGFR group.
NF1 inhibits HRAS group.
RASA1 inhibits HRAS group.
PTPRR group (PTPRR, PTPN5, PTPN7, DUSP3) inhibits MAPK3/MAPK1 by dephosphorylation.
DUSP1 group (DUSP1, DUSP5, DUSP16, DUSP8, DUSP4, DUSP2, DUSP7, DUSP6, DUSP9, DUSP10) inhibits MAPK3/MAPK1 by dephosphorylation.
HSPA8 group (HSPA8, HSPA6, HSPA1L, HSPA1A, 100594395 [HSPA1_6_8]) inhibits MAPK9/MAPK10/MAPK8.
PPP3CA group (PPP3CA, PPP3CC, PPP3CB, PPP3R1, PPP3R2) dephosphorylates NFATC1 and NFATC3.
The complex of SRF + ELK4 + ELK1 induces expression of FOS.
SRF binds ELK1 and ELK4.
RAC1 group (RAC1, CDC42, RAC2, RAC3) activates MAP3K1 and PAK1/PAK2.
PAK1/PAK2 phosphorylates MAP3K2/MAP3K3.
MAP4K4 phosphorylates MAP3K1.
MAP4K3 phosphorylates MAP3K1.
MAP3K9/MAP3K10/MAP3K21 phosphorylates MAP2K7.
MAP2K7 binds MAPK8IP3.
MAP2K7 phosphorylates MAPK9/MAPK10/MAPK8.
MAP3K8 phosphorylates MAP3K14, CHUK/IKBKB/IKBKG, MAP2K1 and MAP2K2.
MAP3K14 acts indirectly on NFKB1/NFKB2/RELA.
MAP3K14 phosphorylates CHUK/IKBKB/IKBKG.
PPM1A inhibits MAP2K3, MAP2K6, MAP2K7 and MAP2K4 by dephosphorylation.
MAP2K6 phosphorylates MAPK11/MAPK13/MAPK14.
MAPK11/MAPK13/MAPK14 phosphorylates ATF2, ELK1, TP53, ELK4, DDIT3, MAX, MEF2C, MAPKAPK5, MAPKAPK2/MAPKAPK3, RPS6KA5/RPS6KA4 and CDC25B.
RPS6KA5/RPS6KA4 phosphorylates ATF4.
MAPKAPK2/MAPKAPK3 phosphorylates HSPB1/100606388 [HSPB1] and ATF4.
MAPKAPK5 phosphorylates HSPB1/100606388 [HSPB1].
MAP2K3 phosphorylates MAPK11/MAPK13/MAPK14.
MAPK8IP1 binds MAPK9/MAPK10/MAPK8, MAP2K7, MAP3K11 and 100590209 [MAP4K1].
100590209 [MAP4K1] phosphorylates MAP3K11.
MAP3K11 binds MAPK8IP3.
MAP3K11 phosphorylates MAP2K7.
DUSP5 group (DUSP5, DUSP16, DUSP8, DUSP4, DUSP2, DUSP7, DUSP9, DUSP10) inhibits MAPK9/MAPK10/MAPK8 and MAPK11/MAPK13/MAPK14 by dephosphorylation.
MECOM inhibits MAPK9/MAPK10/MAPK8.
TNF activates TNFRSF1A.
TNFRSF1A is linked to TRADD (relation type not given).
TRADD activates TRAF2.
TRADD indirectly activates CASP3.
CASP3 activates STK4/STK3, PAK1/PAK2 and MAP3K1.
TRAF2 activates MAP4K2, MAP3K5, MAP3K1 and TAB1.
TAB1 activates MAP3K7.
MAP3K7 phosphorylates MAP3K14, CHUK/IKBKB/IKBKG, MAP2K3, MAP2K6 and NLK.
MAP3K5 phosphorylates MAP2K3 and MAP2K6.
IL1A/IL1B activates IL1R1/IL1RAP.
IL1R1/IL1RAP activates MYD88.
MYD88 activates IRAK1/IRAK4.
IRAK1/IRAK4 indirectly activates TRAF6.
TRAF6 binds TAB1.
FASLG activates FAS.
FAS activates DAXX.
DAXX activates MAP3K5.
TGFB1/TGFB2/TGFB3 activates TGFBR2/TGFBR1.
TGFBR2/TGFBR1 activates DAXX.
Lipopolysaccharide activates CD14.
CD14 acts indirectly on TAB1.
MAP3K12/MAP3K13 phosphorylates MAP2K7.
MAP3K20 phosphorylates MAP2K7.
MAP3K6 phosphorylates MAP2K3 and MAP2K6.
AKT1/AKT2/AKT3 inhibits MAP3K5 and MAP2K4 by phosphorylation.
PTPRR group inhibits MAPK9/MAPK10/MAPK8 and MAPK11/MAPK13/MAPK14 by dephosphorylation.
GADD45A/GADD45G/GADD45B activates MAP3K4.
MAP3K4 activates MAP2K3 and MAP2K6 by phosphorylation.
TAB2 binds TRAF6.
TAB2 activates MAP3K7.
ECSIT binds TRAF6.
TAOK1/TAOK3/TAOK2 activates MAP2K3 and MAP2K6 by phosphorylation.
PPM1B inhibits MAP3K7 by dephosphorylation.
PPP5C inhibits MAP3K5 by dephosphorylation.
MAP2K5 phosphorylates MAPK7.
MAPK7 phosphorylates NR4A1.

Genes:
CASP3 (100585064): caspase-3 isoform X3 [K02187; EC 3.4.22.56]
DAXX (100583518): death domain-associated protein 6 isoform X1 [K02308]
NFKB1 (100581655): nuclear factor NF-kappa-B p105 subunit isoform X1 [K02580]
NGF (100593913): beta-nerve growth factor [K02582]
NGFR (100597065): tumor necrosis factor receptor superfamily member 16 [K02583]
PRKCA (100591651): protein kinase C alpha type isoform X1 [K02677; EC 2.7.11.13]
HRAS (100595274): GTPase HRas isoform X1 [K02833]
SOS1 (100590165): son of sevenless homolog 1 isoform X1 [K03099]
SOS2 (100600495): LOW QUALITY PROTEIN: son of sevenless homolog 2 [K03099]
TNF (100583968): tumor necrosis factor [K03156]
TNFRSF1A (100581749): tumor necrosis factor receptor superfamily member 1A isoform X4 [K03158]
TRADD (100607674): tumor necrosis factor receptor type 1-associated DEATH domain protein isoform X1 [K03171]
TRAF2 (100590721): TNF receptor-associated factor 2 isoform X2 [K03173; EC 2.3.2.27]
TRAF6 (100595327): TNF receptor-associated factor 6 isoform X1 [K03175; EC 2.3.2.27]
NTRK1 (100585466): high affinity nerve growth factor receptor [K03176; EC 2.7.10.1]
HSPA8 (100579396): heat shock cognate 71 kDa protein [K03283]
HSPA6 (100579550): heat shock 70 kDa protein 6 [K03283]
100594395: heat shock 70 kDa protein 1 [K03283]
HSPA1L (100605907): heat shock 70 kDa protein 1-like [K03283]
HSPA1A (115832445): heat shock 70 kDa protein 1A [K03283]
CACNA1A (100602682): voltage-dependent P/Q-type calcium channel subunit alpha-1A isoform X1 [K04344]
PRKACA (100579779): cAMP-dependent protein kinase catalytic subunit alpha [K04345; EC 2.7.11.11]
PRKACB (100583577): cAMP-dependent protein kinase catalytic subunit beta isoform X8 [K04345; EC 2.7.11.11]
PRKACG (100607741): LOW QUALITY PROTEIN: cAMP-dependent protein kinase catalytic subunit gamma [K04345; EC 2.7.11.11]
GNA12 (100591916): guanine nucleotide-binding protein subunit alpha-12 [K04346]
GNG12 (100584569): guanine nucleotide-binding protein G(I)/G(S)/G(O) subunit gamma-12 [K04347]
GNG14 (115836971): LOW QUALITY PROTEIN: putative guanine nucleotide-binding protein G(I)/G(S)/G(O) subunit gamma-14 [K04347]
PPP3CA (100583664): serine/threonine-protein phosphatase 2B catalytic subunit alpha isoform isoform X1 [K04348; EC 3.1.3.16]
PPP3CC (100598029): serine/threonine-protein phosphatase 2B catalytic subunit gamma isoform isoform X1 [K04348; EC 3.1.3.16]
PPP3CB (100607264): serine/threonine-protein phosphatase 2B catalytic subunit beta isoform isoform X1 [K04348; EC 3.1.3.16]
RASGRF1 (100597935): Ras-specific guanine nucleotide-releasing factor 1 [K04349]
RASGRP1 (100584529): RAS guanyl-releasing protein 1 [K04350]
RASA1 (100582242): Ras GTPase-activating protein 1 [K04352]
RAP1A (100603891): ras-related protein Rap-1A [K04353]
BDNF (100594402): brain-derived neurotrophic factor [K04355]
NTF3 (100580195): neurotrophin 3 [K04356]
EGF (100588963): pro-epidermal growth factor isoform X1 [K04357]
FGF7 (100580620): fibroblast growth factor 7 [K04358]
FGF5 (100583276): fibroblast growth factor 5 isoform X1 [K04358]
FGF16 (100585623): fibroblast growth factor 16 [K04358]
FGF4 (100587475): fibroblast growth factor 4 [K04358]
FGF3 (100587808): fibroblast growth factor 3 [K04358]
FGF18 (100588427): fibroblast growth factor 18 [K04358]
FGF10 (100590822): fibroblast growth factor 10 [K04358]
FGF17 (100591900): fibroblast growth factor 17 isoform X1 [K04358]
FGF22 (100598059): fibroblast growth factor 22 isoform X2 [K04358]
FGF8 (100598611): fibroblast growth factor 8 isoform X1 [K04358]
FGF9 (100601992): fibroblast growth factor 9 [K04358]
FGF20 (100603249): fibroblast growth factor 20 [K04358]
100605698: fibroblast growth factor [K04358]
PDGFA (100583683): platelet-derived growth factor subunit A isoform X6 [K04359]
NTRK2 (100605330): BDNF/NT-3 growth factors receptor isoform X1 [K04360; EC 2.7.10.1]
EGFR (100597255): epidermal growth factor receptor isoform X1 [K04361; EC 2.7.10.1]
FGFR1 (100602423): fibroblast growth factor receptor 1 isoform X1 [K04362; EC 2.7.10.1]
PDGFRA (100603207): platelet-derived growth factor receptor alpha [K04363; EC 2.7.10.1]
GRB2 (100588468): growth factor receptor-bound protein 2 [K04364]
BRAF (100582848): serine/threonine-protein kinase B-raf isoform X2 [K04365; EC 2.7.11.1]
RAF1 (100582599): RAF proto-oncogene serine/threonine-protein kinase isoform X1 [K04366; EC 2.7.11.1]
MAP2K1 (100579506): dual specificity mitogen-activated protein kinase kinase 1 [K04368; EC 2.7.12.2]
MAP2K2 (100591827): dual specificity mitogen-activated protein kinase kinase 2 [K04369; EC 2.7.12.2]
LAMTOR3 (100588224): ragulator complex protein LAMTOR3 [K04370]
MAPK3 (100584480): mitogen-activated protein kinase 3 [K04371; EC 2.7.11.24]
MAPK1 (100600574): mitogen-activated protein kinase 1 [K04371; EC 2.7.11.24]
MKNK1 (100586788): MAP kinase-interacting serine/threonine-protein kinase 1 isoform X5 [K04372; EC 2.7.11.1]
MKNK2 (100605395): MAP kinase-interacting serine/threonine-protein kinase 2 [K04372; EC 2.7.11.1]
RPS6KA3 (100590499): ribosomal protein S6 kinase alpha-3 isoform X1 [K04373; EC 2.7.11.1]
RPS6KA6 (100594380): ribosomal protein S6 kinase alpha-6 isoform X2 [K04373; EC 2.7.11.1]
RPS6KA1 (100606014): ribosomal protein S6 kinase alpha-1 isoform X2 [K04373; EC 2.7.11.1]
RPS6KA2 (100606015): ribosomal protein S6 kinase alpha-2 isoform X1 [K04373; EC 2.7.11.1]
ATF4 (100588160): cyclic AMP-dependent transcription factor ATF-4 [K04374]
ELK1 (100596002): ETS domain-containing protein Elk-1 [K04375]
ELK4 (115830405): ETS domain-containing protein Elk-4 [K04376]
MYC (100589322): myc proto-oncogene protein [K04377]
SRF (100598574): serum response factor [K04378]
FOS (100585899): proto-oncogene c-Fos [K04379]
MAPT (100601409): microtubule-associated protein tau isoform X1 [K04380]
STMN1 (100596339): stathmin [K04381]
IL1A (100587009): interleukin-1 alpha [K04383]
IL1R1 (100586658): interleukin-1 receptor type 1 [K04386]
TGFBR2 (100606849): TGF-beta receptor type-2 isoform X2 [K04388; EC 2.7.11.30]
FASLG (100597719): tumor necrosis factor ligand superfamily member 6 isoform X1 [K04389]
FAS (100580318): tumor necrosis factor receptor superfamily member 6 isoform X1 [K04390]
CD14 (100605324): monocyte differentiation antigen CD14 [K04391]
RAC1 (100604516): ras-related C3 botulinum toxin substrate 1 [K04392]
CDC42 (100605245): cell division control protein 42 homolog isoform X1 [K04393]
GADD45A (100583800): growth arrest and DNA damage-inducible protein GADD45 alpha [K04402]
GADD45G (100593432): growth arrest and DNA damage-inducible protein GADD45 gamma [K04402]
GADD45B (115830865): growth arrest and DNA damage-inducible protein GADD45 beta [K04402]
TAB1 (100587157): TGF-beta-activated kinase 1 and MAP3K7-binding protein 1 [K04403]
TAB2 (100597932): TGF-beta-activated kinase 1 and MAP3K7-binding protein 2 [K04404]
ECSIT (100595558): evolutionarily conserved signaling intermediate in Toll pathway [K04405]
MAP4K3 (100591188): mitogen-activated protein kinase kinase kinase kinase 3 isoform X2 [K04406; EC 2.7.11.1]
MAP4K4 (100601794): mitogen-activated protein kinase kinase kinase kinase 4 isoform X1 [K04407; EC 2.7.11.1]
100590209: mitogen-activated protein kinase kinase kinase kinase 1 isoform X1 [K04408; EC 2.7.11.1]
PAK1 (100588769): serine/threonine-protein kinase PAK 1 isoform X2 [K04409; EC 2.7.11.1]
PAK2 (100601244): serine/threonine-protein kinase PAK 2 [K04410; EC 2.7.11.1]
STK4 (100599164): serine/threonine-protein kinase 4 [K04411]
STK3 (100587096): serine/threonine-protein kinase 3 [K04412]
MAP4K2 (101179125): mitogen-activated protein kinase kinase kinase kinase 2 isoform X1 [K04414; EC 2.7.11.1]
MAP3K8 (100579516): mitogen-activated protein kinase kinase kinase 8 [K04415; EC 2.7.11.25]
MAP3K1 (100606554): mitogen-activated protein kinase kinase kinase 1 [K04416; EC 2.7.11.25]
MAP3K9 (100589608): LOW QUALITY PROTEIN: mitogen-activated protein kinase kinase kinase 9 [K04417; EC 2.7.11.25]
MAP3K10 (100588522): mitogen-activated protein kinase kinase kinase 10 [K04418; EC 2.7.11.25]
MAP3K11 (100588106): mitogen-activated protein kinase kinase kinase 11 [K04419; EC 2.7.11.25]
MAP3K2 (100601802): mitogen-activated protein kinase kinase kinase 2 [K04420; EC 2.7.11.25]
MAP3K3 (100601763): mitogen-activated protein kinase kinase kinase 3 isoform X1 [K04421; EC 2.7.11.25]
MAP3K13 (100587341): mitogen-activated protein kinase kinase kinase 13 [K04422; EC 2.7.11.25]
MAP3K12 (100596886): mitogen-activated protein kinase kinase kinase 12 isoform X1 [K04423; EC 2.7.11.25]
MAP3K20 (100603568): mitogen-activated protein kinase kinase kinase 20 isoform X2 [K04424; EC 2.7.11.25]
MAP3K6 (100583302): mitogen-activated protein kinase kinase kinase 6 isoform X1 [K04425; EC 2.7.11.25]
MAP3K5 (100587332): mitogen-activated protein kinase kinase kinase 5 isoform X1 [K04426; EC 2.7.11.25]
MAP3K7 (100596471): mitogen-activated protein kinase kinase kinase 7 isoform X1 [K04427; EC 2.7.11.25]
MAP3K4 (100602313): mitogen-activated protein kinase kinase kinase 4 isoform X1 [K04428; EC 2.7.11.25]
TAOK1 (100595354): serine/threonine-protein kinase TAO1 isoform X1 [K04429; EC 2.7.11.1]
TAOK3 (100600317): serine/threonine-protein kinase TAO3 isoform X1 [K04429; EC 2.7.11.1]
TAOK2 (100605204): serine/threonine-protein kinase TAO2 isoform X1 [K04429; EC 2.7.11.1]
MAP2K4 (100587718): dual specificity mitogen-activated protein kinase kinase 4 isoform X1 [K04430; EC 2.7.12.2]
MAP2K7 (100587140): dual specificity mitogen-activated protein kinase kinase 7 isoform X1 [K04431; EC 2.7.12.2]
MAP2K3 (100588703): dual specificity mitogen-activated protein kinase kinase 3 isoform X1 [K04432; EC 2.7.12.2]
MAP2K6 (100591256): dual specificity mitogen-activated protein kinase kinase 6 isoform X1 [K04433; EC 2.7.12.2]
MAPK8IP1 (100607516): mitogen-activated protein kinase 8 interacting protein 1 [K04434]
MAPK8IP3 (100597219): mitogen-activated protein kinase 8 interacting protein 3 [K04436]
FLNA (100597513): filamin-A isoform X1 [K04437]
CRKL (100595820): crk-like protein [K04438]
CRK (100601245): adapter molecule crk isoform X1 [K04438]
ARRB1 (100598721): beta-arrestin-1 isoform X1 [K04439]
ARRB2 (100599882): beta-arrestin-2 isoform X1 [K04439]
MAPK9 (100581677): mitogen-activated protein kinase 9 isoform X1 [K04440; EC 2.7.11.24]
MAPK10 (100602081): mitogen-activated protein kinase 10 isoform X2 [K04440; EC 2.7.11.24]
MAPK8 (100605285): mitogen-activated protein kinase 8 isoform X1 [K04440; EC 2.7.11.24]
MAPK11 (100580599): mitogen-activated protein kinase 11 isoform X5 [K04441; EC 2.7.11.24]
MAPK13 (100595369): mitogen-activated protein kinase 13 isoform X2 [K04441; EC 2.7.11.24]
MAPK14 (100600225): mitogen-activated protein kinase 14 isoform X1 [K04441; EC 2.7.11.24]
MAPKAPK5 (100582875): MAP kinase-activated protein kinase 5 isoform X2 [K04442; EC 2.7.11.1]
MAPKAPK2 (100579643): MAP kinase-activated protein kinase 2 [K04443; EC 2.7.11.1]
MAPKAPK3 (100597822): MAP kinase-activated protein kinase 3 [K04444; EC 2.7.11.1]
RPS6KA5 (100597734): ribosomal protein S6 kinase alpha-5 isoform X1 [K04445; EC 2.7.11.1]
NFATC1 (100598995): nuclear factor of activated T-cells, cytoplasmic 1 isoform X1 [K04446]
JUN (100586501): transcription factor AP-1 [K04448]
ATF2 (100582751): cyclic AMP-dependent transcription factor ATF-2 isoform X1 [K04450]
TP53 (100583326): cellular tumor antigen p53 [K04451]
DDIT3 (100600067): DNA damage-inducible transcript 3 protein isoform X1 [K04452]
MAX (100601755): protein max isoform X2 [K04453]
MEF2C (100585129): myocyte-specific enhancer factor 2C isoform X1 [K04454]
100606388: LOW QUALITY PROTEIN: heat shock protein beta-1 [K04455]
HSPB1 (115831000): heat shock protein beta-1 [K04455]
AKT1 (100587109): RAC-alpha serine/threonine-protein kinase [K04456; EC 2.7.11.1]
AKT2 (100587864): RAC-beta serine/threonine-protein kinase isoform X1 [K04456; EC 2.7.11.1]
AKT3 (100604331): RAC-gamma serine/threonine-protein kinase isoform X1 [K04456; EC 2.7.11.1]
PPM1A (100582171): protein phosphatase 1A isoform X1 [K04457; EC 3.1.3.16]
PTPRR (100583678): receptor-type tyrosine-protein phosphatase R isoform X1 [K04458; EC 3.1.3.48]
DUSP5 (100583427): dual specificity protein phosphatase 5 [K04459; EC 3.1.3.16, 3.1.3.48]
DUSP16 (100588614): dual specificity protein phosphatase 16 [K04459; EC 3.1.3.16, 3.1.3.48]
DUSP8 (100589601): dual specificity protein phosphatase 8 [K04459; EC 3.1.3.16, 3.1.3.48]
DUSP4 (100592473): dual specificity protein phosphatase 4 [K04459; EC 3.1.3.16, 3.1.3.48]
DUSP2 (100593746): dual specificity protein phosphatase 2 [K04459; EC 3.1.3.16, 3.1.3.48]
DUSP7 (100598626): dual specificity protein phosphatase 7 [K04459; EC 3.1.3.16, 3.1.3.48]
PPP5C (100583672): serine/threonine-protein phosphatase 5 isoform X2 [K04460; EC 3.1.3.16]
PPM1B (100602275): protein phosphatase 1B isoform X1 [K04461; EC 3.1.3.16]
MECOM (100591579): histone-lysine N-methyltransferase MECOM isoform X1 [K04462; EC 2.1.1.367]
MAP2K5 (100589848): dual specificity mitogen-activated protein kinase kinase 5 isoform X1 [K04463; EC 2.7.12.2]
MAPK7 (100598787): mitogen-activated protein kinase 7 isoform X2 [K04464; EC 2.7.11.24]
NR4A1 (100606340): nuclear receptor subfamily 4 group A member 1 isoform X2 [K04465]
MAP3K14 (100600394): mitogen-activated protein kinase kinase kinase 14 isoform X2 [K04466; EC 2.7.11.25]
CHUK (100596225): inhibitor of nuclear factor kappa-B kinase subunit alpha isoform X1 [K04467; EC 2.7.11.10]
NLK (100593981): serine/threonine-protein kinase NLK isoform X1 [K04468; EC 2.7.11.24]
NFKB2 (100590797): nuclear factor NF-kappa-B p100 subunit isoform X2 [K04469]
IL1B (100587357): interleukin-1 beta [K04519]
INS (100586809): insulin isoform X2 [K04526]
INSR (100597533): insulin receptor isoform X1 [K04527; EC 2.7.10.1]
TGFBR1 (100592854): TGF-beta receptor type-1 isoform X1 [K04674; EC 2.7.11.30]
IL1RAP (100580986): interleukin 1 receptor accessory protein [K04723]
MYD88 (100598173): myeloid differentiation primary response protein MyD88 isoform X2 [K04729]
IRAK1 (100588136): interleukin-1 receptor-associated kinase 1 isoform X1 [K04730; EC 2.7.11.1]
IRAK4 (100602648): interleukin-1 receptor-associated kinase 4 isoform X2 [K04733; EC 2.7.11.1]
RELA (100588439): transcription factor p65 [K04735]
CACNA1B (100584807): voltage-dependent N-type calcium channel subunit alpha-1B isoform X1 [K04849]
CACNA1C (100580437): voltage-dependent L-type calcium channel subunit alpha-1C isoform X1 [K04850]
CACNA1D (100600997): voltage-dependent L-type calcium channel subunit alpha-1D isoform X1 [K04851]
CACNA1E (100607010): voltage-dependent calcium channel R type alpha-1E [K04852]
CACNA1F (100590475): voltage-dependent L-type calcium channel subunit alpha-1F isoform X1 [K04853]
CACNA1G (100588419): voltage-dependent T-type calcium channel subunit alpha-1G isoform X1 [K04854]
CACNA1H (105737843): voltage-dependent T-type calcium channel subunit alpha-1H isoform X1 [K04855]
CACNA1I (100587399): voltage-dependent T-type calcium channel subunit alpha-1I isoform X1 [K04856]
CACNA1S (100589614): voltage-dependent L-type calcium channel subunit alpha-1S [K04857]
CACNA2D1 (100595072): voltage-dependent calcium channel alpha-2/delta-1 [K04858]
CACNA2D2 (100594884): voltage-dependent calcium channel alpha-2/delta-2 [K04859]
CACNA2D3 (100601674): voltage-dependent calcium channel alpha-2/delta-3 [K04860]
CACNA2D4 (100598790): voltage-dependent calcium channel alpha-2/delta-4 [K04861]
CACNB1 (100599778): voltage-dependent calcium channel beta-1 [K04862]
CACNB2 (100580212): voltage-dependent calcium channel beta-2 [K04863]
CACNB3 (100588634): voltage-dependent calcium channel beta-3 [K04864]
CACNB4 (100597041): voltage-dependent calcium channel beta-4 [K04865]
CACNG1 (100605334): voltage-dependent calcium channel gamma-1 [K04866]
CACNG2 (100593445): voltage-dependent calcium channel gamma-2 [K04867]
CACNG3 (100589923): voltage-dependent calcium channel gamma-3 [K04868]
CACNG4 (100591320): voltage-dependent calcium channel gamma-4 [K04869]
CACNG5 (100605670): voltage-dependent calcium channel gamma-5 [K04870]
CACNG6 (100604406): voltage-dependent calcium channel gamma-6 [K04871]
CACNG7 (100603953): voltage-dependent calcium channel gamma-7 [K04872]
CACNG8 (100603273): voltage-dependent calcium channel gamma-8 [K04873]
ERBB2 (100601700): receptor tyrosine-protein kinase erbB-2 isoform X1 [K05083; EC 2.7.10.1]
ERBB3 (100590102): receptor tyrosine-protein kinase erbB-3 [K05084; EC 2.7.10.1]
ERBB4 (100598496): receptor tyrosine-protein kinase erbB-4 isoform X1 [K05085; EC 2.7.10.1]
IGF1R (100593288): insulin-like growth factor 1 receptor isoform X1 [K05087; EC 2.7.10.1]
PDGFRB (100597894): platelet-derived growth factor receptor beta [K05089; EC 2.7.10.1]
CSF1R (100598906): macrophage colony-stimulating factor 1 receptor isoform X1 [K05090; EC 2.7.10.1]
KIT (100603893): mast/stem cell growth factor receptor Kit isoform X3 [K05091; EC 2.7.10.1]
FLT3 (100589184): receptor-type tyrosine-protein kinase FLT3 isoform X1 [K05092; EC 2.7.10.1]
FGFR2 (100598157): fibroblast growth factor receptor 2 isoform X1 [K05093; EC 2.7.10.1]
FGFR3 (100591839): fibroblast growth factor receptor 3 isoform X1 [K05094; EC 2.7.10.1]
FGFR4 (100582351): fibroblast growth factor receptor 4 [K05095; EC 2.7.10.1]
FLT1 (100590200): vascular endothelial growth factor receptor 1 isoform X1 [K05096; EC 2.7.10.1]
FLT4 (100582920): vascular endothelial growth factor receptor 3 [K05097; EC 2.7.10.1]
KDR (100604569): vascular endothelial growth factor receptor 2 [K05098; EC 2.7.10.1]
MET (100597172): hepatocyte growth factor receptor isoform X3 [K05099; EC 2.7.10.1]
EPHA2 (100591506): ephrin type-A receptor 2 [K05103; EC 2.7.10.1]
TEK (100606897): angiopoietin-1 receptor isoform X1 [K05121; EC 2.7.10.1]
RET (100602103): proto-oncogene tyrosine-protein kinase receptor Ret isoform X1 [K05126; EC 2.7.10.1]
VEGFA (100601396): vascular endothelial growth factor A isoform X1 [K05448]
VEGFC (100595914): vascular endothelial growth factor C [K05449]
VEGFD (100601827): vascular endothelial growth factor D [K05449]
PDGFC (100585549): platelet-derived growth factor C isoform X1 [K05450]
PDGFD (100586178): platelet-derived growth factor D isoform X1 [K05450]
GDNF (100590124): glial cell derived neurotrophic factor [K05452]
CSF1 (100590081): macrophage colony-stimulating factor 1 isoform X1 [K05453]
IGF1 (100595306): insulin-like growth factor I isoform X3 [K05459]
HGF (100586296): hepatocyte growth factor isoform X1 [K05460]
KITLG (100587810): kit ligand [K05461]
EFNA4 (100582330): ephrin-A4 isoform X3 [K05462]
EFNA3 (100583129): ephrin-A3 isoform X1 [K05462]
EFNA1 (100584794): ephrin-A1 [K05462]
EFNA2 (100600655): ephrin-A2 [K05462]
EFNA5 (100606614): ephrin-A5 isoform X1 [K05462]
ANGPT1 (100581421): angiopoietin-1 isoform X1 [K05465]
ANGPT2 (100591550): angiopoietin-2 isoform X2 [K05466]
ANGPT4 (100593249): angiopoietin-4 [K05467]
CDC25B (100596941): M-phase inducer phosphatase 2 isoform X1 [K05866; EC 3.1.3.48]
PPP3R1 (100593195): calcineurin subunit B type 1 [K06268]
PPP3R2 (100600788): calcineurin subunit B type 2 [K06268]
IKBKB (100588081): inhibitor of nuclear factor kappa-B kinase subunit beta isoform X1 [K07209; EC 2.7.11.10]
IKBKG (100603768): NF-kappa-B essential modulator isoform X1 [K07210]
KRAS (100593773): GTPase KRas isoform X1 [K07827]
NRAS (100592103): GTPase NRas [K07828]
RRAS (100602757): ras-related protein R-Ras [K07829]
RRAS2 (100604922): ras-related protein R-Ras2 isoform X1 [K07830]
MRAS (100581488): ras-related protein M-Ras [K07831]
RAP1B (100593411): ras-related protein Rap-1b [K07836]
RAC2 (100598232): ras-related C3 botulinum toxin substrate 2 [K07860]
RAC3 (100602123): ras-related C3 botulinum toxin substrate 3 isoform X3 [K07861]
RAPGEF2 (100594311): rap guanine nucleotide exchange factor 2 isoform X12 [K08018]
NF1 (100603967): neurofibromin 1 [K08052]
RASA2 (100595161): Ras GTPase-activating protein 2 [K08053]
TGFA (100607585): protransforming growth factor alpha isoform X3 [K08774]
ARAF (100595311): serine/threonine-protein kinase A-Raf [K08845; EC 2.7.11.1]
AREG (100590072): amphiregulin [K09782]
EREG (100589729): epiregulin [K09784]
RASGRF2 (100590607): Ras-specific guanine nucleotide-releasing factor 2 [K12326]
RASGRP2 (100603817): RAS guanyl-releasing protein 2 [K12361]
RASGRP3 (100603635): RAS guanyl-releasing protein 3 [K12362]
RASGRP4 (100590994): RAS guanyl-releasing protein 4 [K12363]
NTF4 (100593584): neurotrophin 4 [K12457]
TGFB1 (100581386): transforming growth factor beta-1 proprotein isoform X2 [K13375]
TGFB2 (100596183): transforming growth factor beta-2 proprotein isoform X1 [K13376]
TGFB3 (100591391): transforming growth factor beta-3 proprotein [K13377]
IGF2 (100585821): insulin-like growth factor II isoform X2 [K13769]
PLA2G4C (100587969): cytosolic phospholipase A2 gamma [K16342; EC 3.1.1.4]
PLA2G4A (100591421): cytosolic phospholipase A2 [K16342; EC 3.1.1.4]
100591987: cytosolic phospholipase A2 beta isoform X1 [K16342; EC 3.1.1.4]
PLA2G4E (100593220): cytosolic phospholipase A2 epsilon [K16342; EC 3.1.1.4]
PLA2G4D (100593575): cytosolic phospholipase A2 delta [K16342; EC 3.1.1.4]
PLA2G4F (100593907): cytosolic phospholipase A2 zeta [K16342; EC 3.1.1.4]
RPS6KA4 (100599979): ribosomal protein S6 kinase alpha-4 isoform X1 [K16510; EC 2.7.11.1]
VEGFB (100599288): vascular endothelial growth factor B isoform X2 [K16858]
PGF (100600228): placenta growth factor [K16859]
NFATC3 (100605649): nuclear factor of activated T-cells, cytoplasmic 3 isoform X1 [K17333]
PDGFB (100586714): platelet-derived growth factor subunit B [K17386]
MAP3K21 (100595740): mitogen-activated protein kinase kinase kinase 21 [K17534; EC 2.7.11.25]
DUSP3 (100590203): dual specificity protein phosphatase 3 [K17614; EC 3.1.3.16, 3.1.3.48]
PTPN5 (100607052): tyrosine-protein phosphatase non-receptor type 5 isoform X1 [K18018; EC 3.1.3.48]
PTPN7 (100591307): tyrosine-protein phosphatase non-receptor type 7 isoform X1 [K18019; EC 3.1.3.48]
FGF1 (100603200): LOW QUALITY PROTEIN: fibroblast growth factor 1 [K18496]
FGF2 (100593123): fibroblast growth factor 2 isoform X1 [K18497]
DUSP9 (100585470): dual specificity protein phosphatase 9 [K18498; EC 3.1.3.16, 3.1.3.48]
PRKCB (100590939): protein kinase C beta type isoform X2 [K19662; EC 2.7.11.13]
PRKCG (100601464): protein kinase C gamma type [K19663; EC 2.7.11.13]
DUSP10 (100588389): dual specificity protein phosphatase 10 [K20216; EC 3.1.3.16, 3.1.3.48]
DUSP1 (100591464): dual specificity protein phosphatase 1 [K21278; EC 3.1.3.16, 3.1.3.48]
DUSP6 (100588912): dual specificity protein phosphatase 6 isoform X1 [K21946; EC 3.1.3.16, 3.1.3.48]
FGF23 (100605361): fibroblast growth factor 23 [K22428]
FGF21 (100590773): fibroblast growth factor 21 [K22429]
FGF19 (100606867): fibroblast growth factor 19 [K22603]
NRTN (100586243): neurturin [K25414]
ARTN (115837512): artemin [K25415]
PSPN (115833533): persephin [K25416]

The pathway described above: MAPK signaling pathway - Nomascus leucogenys (northern white-cheeked gibbon)
KEGG pathway nle04010
Class: Environmental Information Processing > Signal transduction
